UMP biosynthesis via de novo pathway in Blastobotrys ciferrii

Class: Pyrimidine metabolism. Proteins placed by automatic annotation (unreviewed entries).

Sub-pathway: (S)-dihydroorotate from bicarbonate
Step 2 of 3: aspartate carbamoyltransferase (EC 2.1.3.2); carbamoyl-phosphate synthase (glutamine-hydrolyzing) (EC 6.3.5.5); carbamoyl-phosphate synthase (ammonia) (EC 6.3.4.16); glutaminase (EC 3.5.1.2). Genes: TRICI_000329 (A0A642VDT9)
  carbamoyl phosphate + L-aspartate = N-carbamoyl-L-aspartate + phosphate + H(+) [RHEA:20013]
  hydrogencarbonate + L-glutamine + 2 ATP + H2O = carbamoyl phosphate + L-glutamate + 2 ADP + phosphate + 2 H(+) [RHEA:18633]
  hydrogencarbonate + NH4(+) + 2 ATP = carbamoyl phosphate + 2 ADP + phosphate + 2 H(+) [RHEA:18029]
  L-glutamine + H2O = L-glutamate + NH4(+) [RHEA:15889]

Sub-pathway: orotate from (S)-dihydroorotate (quinone route)
Step 1 of 1: dihydroorotate dehydrogenase (quinone) (EC 1.3.5.2). Genes: TRICI_006023 (A0A642UMH6)
  (S)-dihydroorotate + a quinone = orotate + a quinol [RHEA:30187]

Sub-pathway: UMP from orotate
Step 2 of 2: orotidine-5'-phosphate decarboxylase (EC 4.1.1.23). Genes: TRICI_000728 (A0A642VAJ1)
  orotidine 5'-phosphate + H(+) = UMP + CO2 [RHEA:11596]

Not placed at a step:
Other members. Genes: TRICI_004245 (A0A642V140), TRICI_001765 (A0A642VCF5)
